Protein biosynthesis > ribosome biogenesis > large ribosomal subunit (LSU) > LSU processome > 60S ribosomal subunit cytoplasmic maturation > ribosome assembly factor (eIF6)
Beta vulgaris subsp. vulgaris, MapMan bin assignment (MapMan store resource 534)

Identifier: 17.1.2.2.3.8
Parent bin: Protein biosynthesis > ribosome biogenesis > large ribosomal subunit (LSU) > LSU processome > 60S ribosomal subunit cytoplasmic maturation

Genes assigned to this bin (2):
- bv7_164980_ijhm
- bv7_164990_amhz
